# alpha-Linolenic acid metabolism - Metarhizium robertsii
KEGG pathway maj00592
Organism: Metarhizium robertsii (Eukaryotes > Fungi > Ascomycetes > Sordariomycetes)
The steps and any description are KEGG's general ones. This genome's genes are matched to them by orthology.
Class: Metabolism > Lipid metabolism

Reactions
OPC8-CoA => trans-2-Enoyl-OPC8-CoA. OPC8-CoA + FAD <=> trans-2-Enoyl-OPC8-CoA + FADH2 (R07888, EC 1.3.3.6). Catalysed by acyl-CoA oxidase: MAA_02319, MAA_09624, MAA_10171.
3-Oxo-OPC8-CoA => OPC6-CoA. OPC6-CoA + Acetyl-CoA <=> CoA + 3-Oxo-OPC8-CoA (R07891, EC 2.3.1.16). Catalysed by acetyl-CoA acyltransferase 1: MAA_02106, MAA_02373, MAA_05558.
OPC6-CoA => trans-2-Enoyl-OPC6-CoA. OPC6-CoA + FAD <=> trans-2-Enoyl-OPC6-CoA + FADH2 (R07892, EC 1.3.3.6). Catalysed by acyl-CoA oxidase: MAA_02319, MAA_09624, MAA_10171.
3-Oxo-OPC6-CoA => OPC4-CoA. OPC4-CoA + Acetyl-CoA <=> CoA + 3-Oxo-OPC6-CoA (R07895, EC 2.3.1.16). Catalysed by acetyl-CoA acyltransferase 1: MAA_02106, MAA_02373, MAA_05558.
OPC4-CoA => trans-2-Enoyl-OPC4-CoA. OPC4-CoA + FAD <=> trans-2-Enoyl-OPC4-CoA + FADH2 (R07896, EC 1.3.3.6). Catalysed by acyl-CoA oxidase: MAA_02319, MAA_09624, MAA_10171.
3-Oxo-OPC4-CoA => (+)-7-Isojasmonic acid CoA. (+)-7-Isojasmonic acid CoA + Acetyl-CoA <=> CoA + 3-Oxo-OPC4-CoA (R07899, EC 2.3.1.16). Catalysed by acetyl-CoA acyltransferase 1: MAA_02106, MAA_02373, MAA_05558.
Phosphatidylcholine => (9Z,12Z,15Z)-Octadecatrienoic acid. Phosphatidylcholine + H2O <=> 1-Acyl-sn-glycero-3-phosphocholine + (9Z,12Z,15Z)-Octadecatrienoic acid (R07859, EC 3.1.1.4). Catalysed by TAG lipase / steryl ester hydrolase / phospholipase A2 / LPA acyltransferase: MAA_06894; cytosolic phospholipase A2: MAA_01120.
